Bordetella parapertussis A005
=============================

Carbohydrate-active enzymes of this genome, by CAZy family (locus or protein name [GenBank protein]).
Taxonomy ID: 519
Lineage: cellular organisms; Bacteria; Pseudomonadati; Pseudomonadota; Betaproteobacteria; Burkholderiales; Alcaligenaceae; Bordetella
Glycoside Hydrolases (GH) in 15 proteins; GlycosylTransferases (GT) in 39 proteins; Carbohydrate Esterases (CE) in 3 proteins; Carbohydrate-Binding Modules (CBM) in 5 proteins

GH3 (1): CWR63_08955 [AZW48247.1]
GH23 (2): CWR63_05860 [AZW47717.1]; CWR63_01045 [AZW46862.1]
GH23+CBM50+CBM50 (1): CWR63_19520 [AZW50112.1]
GH31 (1): CWR63_18920 [AZW50010.1]
GH73 (1): CWR63_07575 (FlgJ) [AZW48014.1]
GH77 (1): CWR63_14755 (MalQ) [AZW49256.1]
GH102 (1): CWR63_21085 [AZW50396.1]
GH103 (2): CWR63_16130 [AZW49495.1]; CWR63_15835 (MltB) [AZW49445.1]
GHnc (3): CWR63_12185 [AZW48822.1]; CWR63_20535 [AZW50298.1]; CWR63_07900 [AZW48071.1]
GT1 (1): CWR63_02460 [AZW47121.1]
GT2 (5): CWR63_11780 (PgaC) [AZW48756.1]; CWR63_15090 [AZW49315.1]; CWR63_08660 [AZW48199.1]; CWR63_18250 [AZW49888.1]; CWR63_19455 [AZW50100.1]
GT4 (16): CWR63_15070 (TviE) [AZW49311.1]; CWR63_00465 [AZW46755.1]; CWR63_08650 [AZW48197.1]; CWR63_00705 [AZW46801.1]; CWR63_04025 [AZW47396.1]; CWR63_01005 [AZW46856.1]; CWR63_04015 [AZW47394.1]; CWR63_04035 [AZW47398.1]; CWR63_04030 [AZW47397.1]; CWR63_08680 [AZW48203.1]; CWR63_00770 [AZW46813.1]; CWR63_00750 [AZW50651.1]; CWR63_08665 [AZW48200.1]; CWR63_21455 [AZW50463.1]; CWR63_00785 [AZW46816.1]; CWR63_01110 [AZW46874.1]
GT5 (1): CWR63_14715 [AZW49254.1]
GT9 (2): CWR63_00810 (WaaC) [AZW46821.1]; CWR63_08695 [AZW48206.1]
GT19 (1): CWR63_07810 [AZW48056.1]
GT28 (1): CWR63_19050 (MurG) [AZW50035.1]
GT30 (1): CWR63_00815 [AZW46822.1]
GT51 (4): CWR63_13120 (PbpC) [AZW48989.1]; CWR63_19965 [AZW50192.1]; CWR63_08265 [AZW48129.1]; CWR63_00380 [AZW46740.1]
GT104 (1): CWR63_12165 [AZW48818.1]
GT119 (2): CWR63_19055 (FtsW) [AZW50036.1]; CWR63_20600 [AZW50310.1]
GT121 (1): CWR63_17630 [AZW49773.1]
GTnc (3): CWR63_17635 [AZW49774.1]; CWR63_00680 [AZW46796.1]; CWR63_00745 [AZW46809.1]
CE4 (1): CWR63_03485 [AZW47300.1]
CE4+GH153 (1): CWR63_11785 (PgaB) [AZW48757.1]
CE11 (1): CWR63_19020 [AZW50029.1]
CBM48+GH13 (1): CWR63_14730 [AZW49255.1]
CBM50 (3): CWR63_15520 [AZW49387.1]; CWR63_02550 [AZW47134.1]; CWR63_00115 [AZW46689.1]